Receptor: dchs1
Organism: Xenopus tropicalis

Ligands in cell-cell communication lists:
fat4: listed by ConnectomeDB2025; inferred from the human pair; PMID 21303848, 24056717, 28826487